Transport in Streptomyces viridochromogenes DSM 40736
Subsystem of EMBL GEMs Streptomyces viridochromogenes DSM 40736, a genome-scale metabolic model of Streptomyces viridochromogenes DSM 40736. It holds 113 reactions and 120 genes.
The model file names no subsystems; reactions are grouped by the subsystem or pathway that their identifiers have in BiGG, VMH, KEGG or MetaCyc, so a group may be only a fragment of its pathway.

- H+ [extracellular space] + 2 Hydroxymethyl phenol [extracellular space] <-> H+ [cytosol] + 2 Hydroxymethyl phenol [cytosol]. 2  hydroxymethyl phenol transport inout via proton symport, no gene assigned.
- H+ [extracellular space] + 2-Phosphoglycolate [extracellular space] <-> 2-Phosphoglycolate [cytosol] + H+ [cytosol]. 2 Phosphoglycolate transport inout via proton symport, no gene assigned.
- 3'-AMP [extracellular space] + H+ [extracellular space] <-> H+ [cytosol] + 3'-AMP [cytosol]. 3  AMP transport inout via proton symport, no gene assigned.
- 3'-cmp [extracellular space] + H+ [extracellular space] <-> H+ [cytosol] + 3'-cmp [cytosol]. 3  CMP transport in via proton symport, no gene assigned.
- 3'-GMP [extracellular space] + H+ [extracellular space] <-> H+ [cytosol] + 3'-GMP [cytosol]. Guanosine 3  phsophate transport inout via proton symport, no gene assigned.
- 3'-UMP [extracellular space] + H+ [extracellular space] <-> H+ [cytosol] + 3'-UMP [cytosol]. 3  UMP transport in via proton symport, no gene assigned.
- L Arabinitol [extracellular space] <-> L Arabinitol [cytosol]. L arabinitol transport via passive diffusion, no gene assigned.
- Phosphoenolpyruvate [cytosol] + N-Acetyl-D-glucosamine [extracellular space] -> N-Acetyl-D-glucosamine 6-phosphate [cytosol] + Pyruvate [cytosol]. N-Acetyl-D-glucosamine transport via PEP:Pyr PTS, encoded by WP_003988861.1 and WP_003990548.1 and WP_003993478.1.
- ATP [cytosol] + H2O [cytosol] + R Acetoin [extracellular space] -> ADP [cytosol] + H+ [cytosol] + Phosphate [cytosol] + R Acetoin [cytosol]. Acetoin transport via ABC system, no gene assigned.
- Acetyl-cystine-bimane [cytosol] <-> Acetyl-cystine-bimane [extracellular space]. ACYSBMNt, no gene assigned.
- Adenosine [extracellular space] + H+ [extracellular space] -> Adenosine [cytosol] + H+ [cytosol]. Adenosine transport in via proton symport, encoded by WP_003993164.1.
- ATP [cytosol] + H2O [cytosol] + L-Arabinose [extracellular space] -> ADP [cytosol] + L-Arabinose [cytosol] + H+ [cytosol] + Phosphate [cytosol]. L-arabinose transport via ABC system (EC 3.6.3.17), encoded by WP_003994268.1 or (WP_003988120.1 and WP_039934140.1 and WP_039934422.1).
- L-Arabinose [extracellular space] + H+ [extracellular space] <-> L-Arabinose [cytosol] + H+ [cytosol]. L-arabinose transport via proton symport, encoded by WP_003990527.1.
- Phosphoenolpyruvate [cytosol] + Arbutin [extracellular space] -> Arbutin 6-phosphate [cytosol] + Pyruvate [cytosol]. Arbutin transport via PEPPyr PTS, no gene assigned.
- L-Asparagine [extracellular space] + H+ [extracellular space] <-> L-Asparagine [cytosol] + H+ [cytosol]. L asparagine reversible transport via proton symport, encoded by WP_003988110.1.
- Beta-Alanine [extracellular space] + H+ [extracellular space] -> Beta-Alanine [cytosol] + H+ [cytosol]. Beta Alanine transport in via proton symport, encoded by WP_003990244.1.
- Bimane [cytosol] <-> Bimane [extracellular space]. BMNt, no gene assigned.
- ATP [cytosol] + H2O [cytosol] + Butanesulfonate [extracellular space] -> ADP [cytosol] + H+ [cytosol] + Phosphate [cytosol] + Butanesulfonate [cytosol]. Butanesulfonate transport via ABC system, encoded by WP_003992260.1 and WP_003994292.1 and WP_039933987.1.
- ATP [cytosol] + Cadmium [cytosol] + H2O [cytosol] -> ADP [cytosol] + H+ [cytosol] + Phosphate [cytosol] + Cadmium [extracellular space]. Cadmium transport out via ABC system (EC 3.6.3.46), encoded by WP_003988021.1.
- Phosphoenolpyruvate [cytosol] + Cellobiose [extracellular space] -> Pyruvate [periplasm] + 6pgg c [cytosol]. Cellobiose transport via PEP:Pyr PTS, no gene assigned.
- ATP [cytosol] + H2O [cytosol] + Choline [extracellular space] -> ADP [cytosol] + Choline [cytosol] + H+ [cytosol] + Phosphate [cytosol]. Choline transport via ABC system, encoded by WP_003993785.1 and WP_003995107.1 and WP_039933962.1 and WP_086025190.1.
- Co2+ [cytosol] <-> Co2+ [extracellular space]. Cobalt (Co+2) transport via diffusion (extracellular to cytoplasm), encoded by WP_039932218.1.
- ATP [cytosol] + H2O [cytosol] + L-Carnitine [extracellular space] -> ADP [cytosol] + L-Carnitine [cytosol] + H+ [cytosol] + Phosphate [cytosol]. L-carnitine transport via ABC system, encoded by WP_003993785.1 and WP_003995107.1 and WP_039933962.1 and WP_086025190.1.
- Cytosine [extracellular space] + H+ [extracellular space] -> Cytosine [cytosol] + H+ [cytosol]. Cytosine transport in via proton symport, encoded by WP_003993164.1 or WP_039934369.1.
- H+ [extracellular space] + Diacetyl [cytosol] -> H+ [cytosol] + Diacetyl [extracellular space]. Diacetyl transport out via proton antiport, no gene assigned.
- Dihydroxyacetone [extracellular space] <-> Dihydroxyacetone [cytosol]. Dihydroxyacetone transport via facilitated diffusion, no gene assigned.
- Ethanolamine [extracellular space] + H+ [extracellular space] -> Ethanolamine [cytosol] + H+ [cytosol]. Ethanolamine transport inout via proton symport, encoded by WP_039932105.1.
- ATP [cytosol] + H2O [cytosol] + Ethanesulfonate [extracellular space] -> ADP [cytosol] + H+ [cytosol] + Phosphate [cytosol] + Ethanesulfonate [cytosol]. Ethanesulfonate transport via ABC system, encoded by WP_003992260.1 and WP_003994292.1 and WP_039933987.1.
- ATP [cytosol] + H2O [cytosol] + Fe2+ [extracellular space] -> ADP [cytosol] + Fe2+ [cytosol] + H+ [cytosol] + Phosphate [cytosol]. Iron (II) transport via ABC system, encoded by WP_003990206.1 or (WP_003994895.1 and WP_039931829.1).
- ATP [cytosol] + H2O [cytosol] + Fe3+ [extracellular space] -> ADP [cytosol] + Fe3+ [cytosol] + H+ [cytosol] + Phosphate [cytosol]. Iron (III) transport via ABC system (EC 3.6.3.30), encoded by WP_003994895.1 and WP_039931829.1.
- Fe3+ [extracellular space] -> Fe3+ [cytosol]. Ferric iron uptake, plasma membrane, encoded by WP_003989797.1 and WP_003989798.1 and WP_003989799.1.
- ATP [cytosol] + H2O [cytosol] + 2 Citrate [extracellular space] + Fe3+ [extracellular space] -> ADP [cytosol] + 2 Citrate [cytosol] + Fe3+ [cytosol] + H+ [cytosol] + Phosphate [cytosol]. Iron  III  dicitrate transport via ABC system, encoded by WP_003988200.1 and WP_039931830.1 and WP_052310430.1.
- Phosphoenolpyruvate [cytosol] + D-Fructose [extracellular space] -> D-Fructose 1-phosphate [cytosol] + Pyruvate [cytosol]. D-fructose transport via PEP:Pyr PTS, encoded by WP_003990879.1 or (WP_003988861.1 and WP_003990879.1 and WP_003993478.1).
- D-Fructose [periplasm] + H+ [periplasm] -> D-Fructose [cytosol] + H+ [cytosol]. D-fructose transport in via proton symport (periplasm), encoded by WP_003993247.1.
- Fumarate [extracellular space] + H+ [extracellular space] <-> Fumarate [cytosol] + H+ [cytosol]. Fumarate reversible transport via symport, encoded by WP_003993063.1 or WP_039931965.1.
- D-Galactose [extracellular space] + H+ [extracellular space] -> D-Galactose [cytosol] + H+ [cytosol]. D galactose transport in via proton symport, encoded by WP_003990527.1.
- D-Galacturonate [extracellular space] + H+ [extracellular space] <-> D-Galacturonate [cytosol] + H+ [cytosol]. D-galacturonate transport via proton symport, reversible, encoded by WP_003991173.1.
- Phosphoenolpyruvate [cytosol] + D-Glucosamine [extracellular space] -> D-Glucosamine 6-phosphate [cytosol] + Pyruvate [cytosol]. D-glucosamine transport via PEP:Pyr PTS, encoded by WP_003988859.1 and WP_003988861.1 and WP_003993478.1.
- ATP [cytosol] + H2O [cytosol] + D-Glucose [extracellular space] -> ADP [cytosol] + D-Glucose [cytosol] + H+ [cytosol] + Phosphate [cytosol]. D-glucose transport via ABC system (EC 3.6.3.17), encoded by WP_003989193.1 and WP_003992117.1 and WP_039935347.1.
- H+ [extracellular space] + D Gluconate [extracellular space] -> H+ [cytosol] + D Gluconate [cytosol]. D gluconate transport via proton symport, encoded by WP_003992640.1.
- D-Gluconate [extracellular space] + H+ [extracellular space] <-> D-Gluconate [cytosol] + H+ [cytosol]. D-gluconate transport via proton symport, reversible, encoded by WP_003992640.1 or WP_039933695.1.
- Phosphoenolpyruvate [cytosol] + D-Glucose [extracellular space] -> D-Glucose 6-phosphate [cytosol] + Pyruvate [cytosol]. D-glucose transport via PEP:Pyr PTS, encoded by WP_003988859.1 or (WP_003988859.1 and WP_003990547.1).
- D-Glucuronate [extracellular space] + H+ [extracellular space] <-> D-Glucuronate [cytosol] + H+ [cytosol]. D-glucuronate transport via proton symport, reversible, encoded by WP_003991173.1.
- ATP [cytosol] + H2O [cytosol] + L-Glutamine [extracellular space] -> ADP [cytosol] + L-Glutamine [cytosol] + H+ [cytosol] + Phosphate [cytosol]. L-glutamine transport via ABC system (EC 3.6.3.21), encoded by WP_003993414.1 and WP_003993417.1 and WP_039932622.1 and WP_039933229.1.
- ATP [cytosol] + H2O [cytosol] + L-Glutamate [extracellular space] -> ADP [cytosol] + L-Glutamate [cytosol] + H+ [cytosol] + Phosphate [cytosol]. L-glutamate transport via ABC system (EC 3.6.3.21), encoded by WP_003990477.1 and WP_003992896.1.
- L-Glutamate [extracellular space] + H+ [extracellular space] <-> L-Glutamate [cytosol] + H+ [cytosol]. L glutamate transport via proton symport  reversible, encoded by WP_003992167.1.
- ATP [cytosol] + H2O [cytosol] + Beta-1,3/1,4-glucan (Barley, n=6, Glc beta1->3,4 Glc) [extracellular space] -> ADP [cytosol] + H+ [cytosol] + Phosphate [cytosol] + Beta-1,3/1,4-glucan (Barley, n=6, Glc beta1->3,4 Glc) [cytosol]. Glucan transport via ATP transporter, no gene assigned.
- ATP [cytosol] + H2O [cytosol] + Beta-1,3/1,4-glucan (Barley, n=4, Glc beta1->3,4 Glc) [extracellular space] -> ADP [cytosol] + H+ [cytosol] + Phosphate [cytosol] + Beta-1,3/1,4-glucan (Barley, n=4, Glc beta1->3,4 Glc) [cytosol]. Glucan transport via ATP transporter, no gene assigned.
- L-Glutamate [extracellular space] + Sodium [extracellular space] -> L-Glutamate [cytosol] + Sodium [cytosol]. Na+/glutamate symport, encoded by WP_003992167.1.
- ATP [cytosol] + H2O [cytosol] + Glycine betaine [extracellular space] -> ADP [cytosol] + Glycine betaine [cytosol] + H+ [cytosol] + Phosphate [cytosol]. Glycine betaine transport via ABC system, encoded by (WP_003994752.1 and WP_003994753.1 and WP_003994754.1) or (WP_003993785.1 and WP_003995107.1 and WP_039933962.1 and WP_086025190.1).
- Glycine betaine [extracellular space] + H+ [extracellular space] <-> Glycine betaine [cytosol] + H+ [cytosol]. Glycine betaine transport via proton symport, reversible, encoded by WP_003994360.1.
- ATP [cytosol] + H2O [cytosol] + Glycerol 3-phosphate [extracellular space] -> ADP [cytosol] + Glycerol 3-phosphate [cytosol] + H+ [cytosol] + Phosphate [cytosol]. Sn-Glycerol 3-phosphate transport via ABC system (EC 3.6.3.20), encoded by (WP_003988842.1 and WP_003989385.1 and WP_003993907.1) or (WP_003987832.1 and WP_003989385.1 and WP_003991158.1 and WP_003994489.1).
- Glycerol [extracellular space] -> Glycerol [cytosol]. Glycerol transport via uniport (facilitated diffusion), encoded by WP_003989135.1.
- H+ [periplasm] + Hexadecanoate (n-C16:0) [periplasm] -> H+ [cytosol] + Hexadecanoate (n-C16:0) [cytosol]. Hexadecanoate transport via proton symport, encoded by WP_003992979.1.
- ATP [cytosol] + H2O [cytosol] + Hexanesulfonate [extracellular space] -> ADP [cytosol] + H+ [cytosol] + Phosphate [cytosol] + Hexanesulfonate [cytosol]. Hexanesulfonate transport via ABC system, encoded by WP_003992260.1 and WP_003994292.1 and WP_039933987.1.
- H+ [extracellular space] + 4-Hydroxyphenylacetate [extracellular space] <-> H+ [cytosol] + 4-Hydroxyphenylacetate [cytosol]. Ydroxyphenylacetate transport in via proton symporter, encoded by WP_003994767.1.
- H+ [extracellular space] + Hydroquinone [extracellular space] <-> H+ [cytosol] + Hydroquinone [cytosol]. Hydroquinone transport inout via proton symport, no gene assigned.
- H+ [extracellular space] + Inosine [extracellular space] -> H+ [cytosol] + Inosine [cytosol]. Inosine transport in via proton symport, encoded by WP_003993164.1.
- H+ [extracellular space] + Myo-Inositol [extracellular space] <-> H+ [cytosol] + Myo-Inositol [cytosol]. Inositol transport in via proton symport, encoded by WP_003995002.1.
- ATP [cytosol] + H2O [cytosol] + Isethionate [extracellular space] -> ADP [cytosol] + H+ [cytosol] + Phosphate [cytosol] + Isethionate [cytosol]. Isethionate transport via ABC system, encoded by WP_003992260.1 and WP_003994292.1 and WP_039933987.1.
- ATP [cytosol] + H2O [cytosol] + Lactose [extracellular space] -> ADP [cytosol] + H+ [cytosol] + Lactose [cytosol] + Phosphate [cytosol]. Lactose transport via ABC system (import), encoded by (WP_003988293.1 and WP_052310245.1 and WP_063749149.1) or (WP_003994958.1 and WP_003994959.1 and WP_039934406.1).
- ATP [cytosol] + H2O [cytosol] + L-Cysteate [extracellular space] -> ADP [cytosol] + H+ [cytosol] + Phosphate [cytosol] + L-Cysteate [cytosol]. Cysteate transport via ABC system, encoded by WP_003992260.1 and WP_003994292.1 and WP_039933987.1.
- L-Lactate [cytosol] + H+ [extracellular space] -> H+ [cytosol] + L-Lactate [extracellular space]. L LACt3, encoded by WP_003990781.1.
- ATP [cytosol] + H2O [cytosol] + Laminaribiose [extracellular space] -> ADP [cytosol] + H+ [cytosol] + Phosphate [cytosol] + Laminaribiose [cytosol]. Laminoribiose transport via ABC-transporter, no gene assigned.
- L-Lysine [cytosol] + H+ [extracellular space] -> H+ [cytosol] + L-Lysine [extracellular space]. L lysine transport out via proton antiport reversible, encoded by WP_003990102.1.
- H+ [extracellular space] + L-Malate [extracellular space] <-> H+ [cytosol] + L-Malate [cytosol]. L malate reversible transport via proton symport, encoded by WP_003993063.1 or WP_039931965.1.
- L-Malate [extracellular space] + Sodium [extracellular space] -> L-Malate [periplasm] + Sodium [periplasm]. Na+/malate symporter, no gene assigned.
- ATP [cytosol] + H2O [cytosol] + Maltose [extracellular space] -> ADP [cytosol] + H+ [cytosol] + Maltose [cytosol] + Phosphate [cytosol]. Maltose transport via ABC system (EC 3.6.3.19), encoded by (WP_003989193.1 and WP_003992117.1 and WP_039935347.1) or (WP_003989391.1 and WP_003994982.1 and WP_039933947.1) or (WP_003989764.1 and WP_003992119.1 and WP_003993735.1).
- ATP [cytosol] + H2O [cytosol] + Maltoheptaose [extracellular space] -> ADP [cytosol] + H+ [cytosol] + Maltoheptaose [cytosol] + Phosphate [cytosol]. MALTHPabc, encoded by WP_003989193.1 and WP_003992117.1 and WP_039935347.1.
- Phosphoenolpyruvate [cytosol] + Maltose [extracellular space] -> Maltose 6'-phosphate [cytosol] + Pyruvate [cytosol]. Maltose transport via PEP:Pyr PTS, no gene assigned.
- Phosphoenolpyruvate [cytosol] + D-Mannose [extracellular space] -> D-Mannose 6-phosphate [cytosol] + Pyruvate [cytosol]. D-mannose transport via PEP:Pyr PTS, encoded by WP_003990668.1 or (WP_003988861.1 and WP_003990668.1 and WP_003993478.1).
- ATP [cytosol] + H2O [cytosol] + Mannotetraose [extracellular space] -> ADP [cytosol] + H+ [cytosol] + Phosphate [cytosol] + Mannotetraose [cytosol]. Mannotetraose transport via ABC transporter, no gene assigned.
- ATP [cytosol] + H2O [cytosol] + L-Methionine [extracellular space] -> ADP [cytosol] + H+ [cytosol] + L-Methionine [cytosol] + Phosphate [cytosol]. L-methionine transport via ABC system, encoded by WP_003989030.1 and WP_003989031.1 and WP_003990615.1.
- Magnesium [extracellular space] -> Magnesium [cytosol]. Magnesium transport in/out via permease (no H+), encoded by WP_003992766.1 or WP_039932218.1.
- H+ [extracellular space] + Mn2+ [extracellular space] -> H+ [cytosol] + Mn2+ [cytosol]. Manganese transport in via proton symport, encoded by WP_039933568.1.
- ATP [cytosol] + H2O [cytosol] + Methanesulfonate [extracellular space] -> ADP [cytosol] + H+ [cytosol] + Methanesulfonate [cytosol] + Phosphate [cytosol]. Methanesulfonate transport via ABC system, encoded by WP_003992260.1 and WP_003994292.1 and WP_039933987.1.
- Sodium [cytosol] + 2 H+ [extracellular space] -> 2 H+ [cytosol] + Sodium [extracellular space]. Sodium proton antiporter (H:NA is 2), encoded by WP_003991884.1.
- ATP [cytosol] + H2O [cytosol] + Nickel [extracellular space] -> ADP [cytosol] + H+ [cytosol] + Nickel [cytosol] + Phosphate [cytosol]. Nickel transport via ABC system (EC 3.6.3.24), no gene assigned.
- ATP [cytosol] + H2O [cytosol] + Phosphate [extracellular space] -> ADP [cytosol] + H+ [cytosol] + 2 Phosphate [cytosol]. Phosphate transport via ABC system (EC 3.6.3.27), encoded by WP_003991265.1.
- ATP [cytosol] + H2O [cytosol] + L-Proline [extracellular space] -> ADP [cytosol] + H+ [cytosol] + Phosphate [cytosol] + L-Proline [cytosol]. L-proline transport via ABC system, encoded by (WP_003994752.1 and WP_003994753.1 and WP_003994754.1) or (WP_003993785.1 and WP_003995107.1 and WP_039933962.1 and WP_086025190.1).
- H+ [extracellular space] + D-O-Phosphoserine [extracellular space] <-> H+ [cytosol] + D-O-Phosphoserine [cytosol]. D O Phosphoserine transport inout via proton symport, no gene assigned.
- ATP [cytosol] + H2O [cytosol] + Putrescine [extracellular space] -> ADP [cytosol] + H+ [cytosol] + Phosphate [cytosol] + Putrescine [cytosol]. Putrescine transport via ABC system (EC 3.6.3.31), encoded by WP_003993321.1 and WP_003993324.1 and WP_039933783.1 and WP_039935471.1.
- H+ [extracellular space] + Raffinose [extracellular space] -> H+ [cytosol] + Raffinose [cytosol]. Raffinose transport in via proton symport, no gene assigned.
- N Ribosylnicotinamide C11H15N2O5 [extracellular space] -> N Ribosylnicotinamide C11H15N2O5 [periplasm]. Nicotinamide riboside transport into periplasm, no gene assigned.
- N Ribosylnicotinamide C11H15N2O5 [periplasm] -> N Ribosylnicotinamide C11H15N2O5 [cytosol]. Nicotinamide riboside transport, encoded by WP_003988917.1.
- H+ [extracellular space] + Shikimate [extracellular space] <-> H+ [cytosol] + Shikimate [cytosol]. SKMt2, encoded by WP_003993097.1.
- ATP [cytosol] + H2O [cytosol] + Spermidine [extracellular space] -> ADP [cytosol] + H+ [cytosol] + Phosphate [cytosol] + Spermidine [cytosol]. Spermidine transport via ABC system (EC 3.6.3.31), encoded by WP_003993321.1 and WP_003993324.1 and WP_039933783.1 and WP_039935471.1.
- Sulfur [extracellular space] <-> Sulfur [cytosol]. Sulfur diffusion, spontaneous (no gene).
- ATP [cytosol] + H2O [cytosol] + Sulfoacetate [extracellular space] -> ADP [cytosol] + H+ [cytosol] + Phosphate [cytosol] + Sulfoacetate [cytosol]. Sulfoacetate transport via ABC system, encoded by WP_003992260.1 and WP_003994292.1 and WP_039933987.1.
- ATP [cytosol] + H2O [cytosol] + Taurine [extracellular space] -> ADP [cytosol] + H+ [cytosol] + Phosphate [cytosol] + Taurine [cytosol]. Taurine transport via ABC system (EC 3.6.3.36), encoded by (WP_003992260.1 and WP_003994292.1 and WP_039933987.1) or (WP_003995157.1 and WP_003995158.1 and WP_039935785.1).
- H+ [extracellular space] + L-Threonine [extracellular space] <-> H+ [cytosol] + L-Threonine [cytosol]. L threonine reversible transport via proton symport, encoded by WP_003991984.1.
- ATP [cytosol] + H2O [cytosol] + Trehalose [extracellular space] -> ADP [cytosol] + H+ [cytosol] + Phosphate [cytosol] + Trehalose [cytosol]. Trehalose  transport via ABC system, encoded by WP_003989193.1 and WP_003992117.1 and WP_039935347.1.
- H+ [extracellular space] + Uracil [extracellular space] -> H+ [cytosol] + Uracil [cytosol]. Uracil transport in via proton symport, encoded by WP_039932224.1 or WP_039934078.1 or WP_052310329.1.
- H+ [extracellular space] + Urate [extracellular space] <-> H+ [cytosol] + Urate [cytosol]. Urate permease, encoded by WP_003993977.1.
- H+ [extracellular space] + Xanthine [extracellular space] -> H+ [cytosol] + Xanthine [cytosol]. Xanthine transport in via proton symport, encoded by WP_003993977.1.
- ATP [cytosol] + H2O [cytosol] + Xylotriose [extracellular space] -> ADP [cytosol] + H+ [cytosol] + Phosphate [cytosol] + Xylotriose [cytosol]. Xylotriose ABC transport, no gene assigned.
- ATP [cytosol] + H2O [cytosol] + D-Xylose [extracellular space] -> ADP [cytosol] + H+ [cytosol] + Phosphate [cytosol] + D-Xylose [cytosol]. D-xylose transport via ABC system, encoded by (WP_003988230.1 and WP_003994451.1 and WP_003994816.1) or (WP_003989193.1 and WP_003992117.1 and WP_039935347.1) or (WP_003989971.1 and WP_039932435.1 and WP_039932437.1).
- ATP [cytosol] + H2O [cytosol] + Xylan (4 backbone units, 1 glcur side chain) [extracellular space] -> ADP [cytosol] + H+ [cytosol] + Phosphate [cytosol] + Xylan (4 backbone units, 1 glcur side chain) [cytosol]. Oligo-xylan ABC transport, no gene assigned.
- ATP [cytosol] + H2O [cytosol] + Xylobiose [extracellular space] -> ADP [cytosol] + H+ [cytosol] + Phosphate [cytosol] + Xylobiose [cytosol]. Xylobiose ABC transport, no gene assigned.
- H+ [extracellular space] + D-Xylose [extracellular space] -> H+ [cytosol] + D-Xylose [cytosol]. D-xylose transport in via proton symport, encoded by WP_003990527.1 or WP_003995175.1.
- ATP [cytosol] + Calcium [cytosol] + H2O [cytosol] -> ADP [cytosol] + H+ [cytosol] + Phosphate [cytosol] + Calcium [extracellular space]. Calcium efflux  via ABC system (EC 3.6.3, 3.6.3.8), encoded by WP_003991098.1.
- Calcium [cytosol] + H+ [extracellular space] <-> H+ [cytosol] + Calcium [extracellular space]. Calcium transport inout via proton antiporter, encoded by WP_003989485.1.
- Calcium [extracellular space] + Citrate [extracellular space] + H+ [extracellular space] -> Calcium [cytosol] + Citrate [cytosol] + H+ [cytosol]. Citrate transport in via Ca complex, encoded by WP_003995079.1.
- Cadmium [cytosol] + H+ [extracellular space] + Potassium [extracellular space] -> H+ [cytosol] + Potassium [cytosol] + Cadmium [extracellular space]. Cadminum transport out via antiport, encoded by WP_003994372.1.
- Potassium [cytosol] + Sodium [extracellular space] -> Sodium [cytosol] + Potassium [extracellular space]. NAKtr, encoded by WP_003993422.1.
- ATP [cytosol] + H2O [cytosol] + Potassium [extracellular space] -> ADP [cytosol] + H+ [cytosol] + Potassium [cytosol] + Phosphate [cytosol]. Potassium ABC transporter (EC 3.6.3.12), encoded by WP_003993593.1 and WP_003993594.1 and WP_003993595.1.
- Potassium [extracellular space] -> Potassium [cytosol]. Potassium transport via uniport (facilitated diffusion), encoded by WP_039932422.1.
- Zinc [cytosol] + H+ [extracellular space] + Potassium [extracellular space] -> H+ [cytosol] + Potassium [cytosol] + Zinc [extracellular space]. Zinc transport out via antiport, encoded by WP_003994372.1.
- Citrate [extracellular space] + H+ [extracellular space] + Zinc [extracellular space] -> Citrate [cytosol] + H+ [cytosol] + Zinc [cytosol]. Citrate transport in via Zn complex, no gene assigned.
- ATP [cytosol] + H2O [cytosol] + Cu2+ [extracellular space] -> ADP [cytosol] + Cu2+ [cytosol] + H+ [cytosol] + Phosphate [cytosol]. Copper transport via ABC system (EC 3.6.3.4), encoded by WP_003988287.1.
- ATP [cytosol] + Cu2+ [cytosol] + H2O [cytosol] -> ADP [cytosol] + H+ [cytosol] + Phosphate [cytosol] + Cu2+ [extracellular space]. Copper export via ATPase (EC 3.6.3.4), encoded by WP_003988287.1 or WP_039933107.1.
- ATP [cytosol] + H2O [cytosol] + D-Ribose [extracellular space] -> ADP [cytosol] + H+ [cytosol] + Phosphate [cytosol] + D-Ribose [cytosol]. D-ribose transport via ABC system (EC 3.6.3.17), encoded by (WP_003989193.1 and WP_003992117.1 and WP_039935347.1) or (WP_003990391.1 and WP_003990393.1 and WP_003994816.1).
- ATP [cytosol] + H2O [cytosol] + D-Ribose [cytosol] -> ADP [cytosol] + H+ [cytosol] + Phosphate [cytosol] + D-Ribose [extracellular space]. D ribose transport out via ABC system, encoded by WP_003990391.1 and WP_003990393.1 and WP_003994816.1.